# Arginine biosynthesis - Streptococcus intermedius JTH08
KEGG pathway sie00220
Organism: Streptococcus intermedius JTH08 (Prokaryotes > Bacteria > Bacilli > Streptococcus)
Derived from the reference map by orthology, which does not show that the pathway is active here.
Class: Metabolism > Amino acid metabolism

Ornithine-ammonia cycle (module M00978, partly present)
(1) Ammonia => L-Glutamine. ATP + L-Glutamate + Ammonia <=> ADP + Orthophosphate + L-Glutamine (R00253, EC 6.3.1.2). Catalysed by glutamine synthetase: glnA (SCIM_1499).
(2) L-Glutamine => Carbamoyl phosphate. 2 ATP + L-Glutamine + HCO3- + H2O <=> 2 ADP + Orthophosphate + L-Glutamate + Carbamoyl phosphate (R00575, EC 6.3.5.5). Catalysed by carbamoyl-phosphate synthase large subunit: carB (SCIM_0779); carbamoyl-phosphate synthase small subunit: pyrA (SCIM_0778).
(3) Carbamoyl phosphate => L-Citrulline. Carbamoyl phosphate + L-Ornithine <=> Orthophosphate + L-Citrulline (R01398, EC 2.1.3.3). Catalysed by ornithine carbamoyltransferase: SCIM_0507.
(4) L-Citrulline => N-(L-Arginino)succinate. Reaction R01954. No gene is listed for this step.
(5) N-(L-Arginino)succinate => L-Arginine. Reaction R01086. No gene is listed for this step.
(6) L-Arginine => CO2 + Ammonia. Reaction R13308. No gene is listed for this step.

Further reactions
L-Glutamate => N-Acetyl-L-glutamate. Acetyl-CoA + L-Glutamate <=> CoA + N-Acetyl-L-glutamate (R00259, EC 2.3.1.1). Catalysed by N-acetylglutamate synthase: SCIM_0108.
Ammonia <=> Carbamoyl phosphate. ATP + Ammonia + HCO3- <=> ADP + Carbamoyl phosphate + H2O (R00150, EC 2.7.2.2). Catalysed by carbamate kinase: arcC (SCIM_0508).
L-Glutamate <=> Ammonia. L-Glutamate + NADP+ + H2O <=> 2-Oxoglutarate + Ammonia + NADPH + H+ (R00248, EC 1.4.1.4). Catalysed by glutamate dehydrogenase (NADP+): gdhA (SCIM_0206).
L-Arginine <=> L-Citrulline. L-Arginine + H2O <=> L-Citrulline + Ammonia (R00552, EC 3.5.3.6). Catalysed by arginine deiminase: arcA (SCIM_0506).
L-Glutamine => Ammonia. L-Glutamine + H2O <=> L-Glutamate + Ammonia (R00256, EC 6.3.5.5). Catalysed by carbamoyl-phosphate synthase large subunit: carB; carbamoyl-phosphate synthase small subunit: pyrA.
2-Oxoglutarate => L-Glutamate. L-Alanine + 2-Oxoglutarate <=> Pyruvate + L-Glutamate (R00258, EC 2.6.1.2). Catalysed by alanine-synthesizing transaminase: SCIM_1285.

Compounds on the reference map, across all species
CO2; Ammonia; L-Glutamate; 2-Oxoglutarate; L-Aspartate; L-Arginine; L-Glutamine; L-Ornithine; Urea; Fumarate; Carbamoyl phosphate; HCO3-; L-Citrulline; N-Acetylornithine; N-Acetyl-L-glutamate; Urea-1-carboxylate; N-Acetyl-L-glutamate 5-semialdehyde; N-(L-Arginino)succinate; N-Acetyl-L-glutamate 5-phosphate; N-Acetyl-L-citrulline; LysW-L-glutamate; LysW-L-glutamyl 5-phosphate; LysW-L-glutamate 5-semialdehyde; LysW-L-ornithine

Related pathways
Citrate cycle (TCA cycle); Pyrimidine metabolism; Alanine, aspartate and glutamate metabolism; D-Amino acid metabolism; Nitrogen metabolism
